Pathway: Amino sugar and nucleotide sugar metabolism - Catenovulum adriaticum
KEGG pathway catt00520
Organism: Catenovulum adriaticum (Prokaryotes > Bacteria > other Gammaproteobacteria > Catenovulum)
Projected from a reference pathway through KEGG orthologs, so not all of it need apply to this organism.
Class: Metabolism > Glycan biosynthesis and metabolism

UDP-MurNAc biosynthesis, Fru-6P => UDP-MurNAc (module M00995, complete in this genome)
(1) D-Fructose 6-phosphate => D-Glucosamine 6-phosphate. L-Glutamine + D-Fructose 6-phosphate <=> L-Glutamate + D-Glucosamine 6-phosphate (R00768, EC 2.6.1.16). Catalysed by glutamine---fructose-6-phosphate transaminase (isomerizing): OLW01_13290, glmS (OLW01_13840).
(2) D-Glucosamine 6-phosphate <=> alpha-D-Glucosamine 1-phosphate. alpha-D-Glucosamine 1-phosphate <=> D-Glucosamine 6-phosphate (R02060, EC 5.4.2.10). Catalysed by phosphoglucosamine mutase: glmM (OLW01_03205).
(3) alpha-D-Glucosamine 1-phosphate => N-Acetyl-alpha-D-glucosamine 1-phosphate. Acetyl-CoA + alpha-D-Glucosamine 1-phosphate <=> CoA + N-Acetyl-alpha-D-glucosamine 1-phosphate (R05332, EC 2.3.1.157). Catalysed by bifunctional UDP-N-acetylglucosamine pyrophosphorylase / glucosamine-1-phosphate N-acetyltransferase: glmU (OLW01_13855).
(4) N-Acetyl-alpha-D-glucosamine 1-phosphate => UDP-N-acetyl-alpha-D-glucosamine. UTP + N-Acetyl-alpha-D-glucosamine 1-phosphate <=> Diphosphate + UDP-N-acetyl-alpha-D-glucosamine (R00416, EC 2.7.7.23). Catalysed by bifunctional UDP-N-acetylglucosamine pyrophosphorylase / glucosamine-1-phosphate N-acetyltransferase: glmU.
(5) UDP-N-acetyl-alpha-D-glucosamine => UDP-N-acetyl-3-(1-carboxyvinyl)-D-glucosamine. Phosphoenolpyruvate + UDP-N-acetyl-alpha-D-glucosamine <=> UDP-N-acetyl-3-(1-carboxyvinyl)-D-glucosamine + Orthophosphate (R00660, EC 2.5.1.7). Catalysed by UDP-N-acetylglucosamine 1-carboxyvinyltransferase: murA (OLW01_01585).
(6) UDP-N-acetyl-3-(1-carboxyvinyl)-D-glucosamine => UDP-N-acetylmuramate. UDP-N-acetylmuramate + NAD+ <=> UDP-N-acetyl-3-(1-carboxyvinyl)-D-glucosamine + NADH + H+ (R03191, EC 1.3.1.98). Catalysed by UDP-N-acetylmuramate dehydrogenase: murB (OLW01_02155). Alternatively: UDP-N-acetylmuramate + NADP+ <=> UDP-N-acetyl-3-(1-carboxyvinyl)-D-glucosamine + NADPH + H+ (R03192, EC 1.3.1.98). Catalysed by UDP-N-acetylmuramate dehydrogenase: murB.

UDP-MurNAc biosynthesis, anhMurNAc => UDP-MurNAc (module M00996, complete in this genome)
(1) 1,6-Anhydro-N-acetyl-beta-muramate => N-Acetylmuramic acid 6-phosphate. ATP + 1,6-Anhydro-N-acetyl-beta-muramate + H2O <=> ADP + N-Acetylmuramic acid 6-phosphate (R12755, EC 2.7.1.170). Catalysed by anhydro-N-acetylmuramic acid kinase: OLW01_09845.
(2) N-Acetylmuramic acid 6-phosphate => N-Acetylmuramate. N-Acetylmuramic acid 6-phosphate + H2O <=> N-Acetylmuramate + Orthophosphate (R11785, EC 3.1.3.105). Catalysed by N-acetyl-D-muramate 6-phosphate phosphatase: OLW01_06400.
(3) N-Acetylmuramate => N-Acetylmuramic acid alpha-1-phosphate. N-Acetylmuramate + ATP <=> N-Acetylmuramic acid alpha-1-phosphate + ADP (R11024, EC 2.7.1.221). Catalysed by N-acetylmuramate 1-kinase: OLW01_00735.
(4) N-Acetylmuramic acid alpha-1-phosphate => UDP-N-acetylmuramate. N-Acetylmuramic acid alpha-1-phosphate + UTP <=> UDP-N-acetylmuramate + Diphosphate (R11025, EC 2.7.7.99). Catalysed by N-acetyl-alpha-D-muramate 1-phosphate uridylyltransferase: OLW01_00730.

UDP-Glc biosynthesis, Glc => UDP-Glc (module M00549, complete in this genome)
(1) alpha-D-Glucose => alpha-D-Glucose 6-phosphate. ATP + alpha-D-Glucose <=> ADP + alpha-D-Glucose 6-phosphate (R01786, EC 2.7.1.2). Catalysed by glucokinase: OLW01_07865.
(2) alpha-D-Glucose 6-phosphate <=> D-Glucose 1-phosphate. D-Glucose 1-phosphate <=> alpha-D-Glucose 6-phosphate (R00959, EC 5.4.2.2). Catalysed by phosphoglucomutase: pgm (OLW01_06295); phosphomannomutase / phosphoglucomutase: OLW01_01920.
(3) D-Glucose 1-phosphate <=> UDP-glucose. UTP + D-Glucose 1-phosphate <=> Diphosphate + UDP-glucose (R00289, EC 2.7.7.9). Catalysed by UTP--glucose-1-phosphate uridylyltransferase: galU (OLW01_01735).

UDP-Gal biosynthesis, Gal => UDP-Gal (module M00554, complete in this genome)
(1) alpha-D-Galactose => alpha-D-Galactose 1-phosphate. ATP + alpha-D-Galactose <=> ADP + alpha-D-Galactose 1-phosphate (R01092, EC 2.7.1.6). Catalysed by galactokinase: galK (OLW01_07475).
(2) alpha-D-Galactose 1-phosphate <=> UDP-alpha-D-galactose. UDP-glucose + alpha-D-Galactose 1-phosphate <=> D-Glucose 1-phosphate + UDP-alpha-D-galactose (R00955, EC 2.7.7.12). Catalysed by UDPglucose--hexose-1-phosphate uridylyltransferase: OLW01_07480.

UDP-GlcA/GalA biosynthesis, UDP-Glc => UDP-GlcA => UDP-GalA (module M00999, complete in this genome)
(1) UDP-glucose => UDP-glucuronate. UDP-glucose + H2O + 2 NAD+ <=> UDP-glucuronate + 2 NADH + 2 H+ (R00286, EC 1.1.1.22). Catalysed by UDPglucose 6-dehydrogenase: OLW01_10645.
(2) UDP-glucuronate <=> UDP-D-galacturonate (R01385, EC 5.1.3.6). Catalysed by UDP-glucuronate 4-epimerase: OLW01_09265, OLW01_09890.

GDP-Man biosynthesis, Man => GDP-Man (module M01015, partly present)
(1) D-Mannose => D-Mannose 6-phosphate. Reaction R01326. No gene is listed for this step.
(2) D-Mannose 6-phosphate <=> D-Mannose 1-phosphate (R01818, EC 5.4.2.8). Catalysed by phosphomannomutase: OLW01_09215; phosphomannomutase / phosphoglucomutase: OLW01_01920.
(3) D-Mannose 1-phosphate <=> GDP-mannose. GTP + D-Mannose 1-phosphate <=> Diphosphate + GDP-mannose (R00885, EC 2.7.7.13). Catalysed by mannose-1-phosphate guanylyltransferase: OLW01_10650, OLW01_09270.

Further reactions
  UDP-glucose <=> UDP-alpha-D-galactose (R00291, EC 5.1.3.2). Catalysed by UDP-glucose 4-epimerase: galE (OLW01_07465), galE (OLW01_09885).
  N-Acetyl-D-glucosamine 6-phosphate => D-Glucosamine 6-phosphate. N-Acetyl-D-glucosamine 6-phosphate + H2O <=> D-Glucosamine 6-phosphate + Acetate (R02059, EC 3.5.1.25). Catalysed by N-acetylglucosamine-6-phosphate deacetylase: nagA (OLW01_18385).
  N-Acetyl-D-glucosamine => N-Acetyl-alpha-D-glucosamine 1-phosphate. N-Acetyl-D-glucosamine + ATP <=> N-Acetyl-alpha-D-glucosamine 1-phosphate + ADP (R08968, EC 2.7.1.162, 2.7.1.-). Catalysed by N-acetylmuramate 1-kinase: OLW01_00735.
  Chitobiose => N-Acetyl-D-glucosamine. Chitobiose + H2O <=> 2 N-Acetyl-D-glucosamine (R00022, EC 3.2.1.52). Catalysed by beta-N-acetylhexosaminidase: nagZ (OLW01_07300).
  alpha-D-Glucose 6-phosphate <=> beta-D-Fructose 6-phosphate (R02740, EC 5.3.1.9). Catalysed by glucose-6-phosphate isomerase: pgi (OLW01_08865).
  alpha-D-Glucose 6-phosphate <=> D-Fructose 6-phosphate (R13199, EC 5.3.1.9). Catalysed by glucose-6-phosphate isomerase: pgi.
  D-Glucose 1-phosphate <=> ADP-glucose. ATP + D-Glucose 1-phosphate <=> Diphosphate + ADP-glucose (R00948, EC 2.7.7.27). Catalysed by glucose-1-phosphate adenylyltransferase: glgC (OLW01_02290).
  1,4-beta-D-Xylan => D-Xylose. D-Xylose + 1,4-beta-D-Xylan <=> 1,4-beta-D-Xylan + H2O (R01433, EC 3.2.1.37). Catalysed by xylan 1,4-beta-xylosidase: OLW01_14435.
  D-Fructose => D-Fructose 6-phosphate. ATP + D-Fructose <=> ADP + D-Fructose 6-phosphate (R00760, EC 2.7.1.4). Catalysed by fructokinase: OLW01_14730.

Other genes on the map
  pseB (OLW01_04310): UDP-N-acetylglucosamine 4,6-dehydratase (inverting) [K15894; EC 4.2.1.115]
  pseF (OLW01_04320): pseudaminic acid cytidylyltransferase [K15899; EC 2.7.7.81]

Modules complete in this genome
  UDP-Glc biosynthesis, Glc => UDP-Glc (M00549)
  UDP-Gal biosynthesis, Gal => UDP-Gal (M00554)
  UDP-GlcNAc biosynthesis, prokaryotes, Fru-6P => UDP-GlcNAc (M00909)
  UDP-MurNAc biosynthesis, Fru-6P => UDP-MurNAc (M00995)
  UDP-GlcA/GalA biosynthesis, UDP-Glc => UDP-GlcA => UDP-GalA (M00999)
  UDP-MurNAc biosynthesis, anhMurNAc => UDP-MurNAc (M00996)
